Organism: Brassica oleracea

Inferred computationally, by protein orthology, from the curated rice pathway; names of forms and residue numbers follow that pathway's proteins.

Steps, following the curated links (steps without a link are placed after those that make their inputs):

(1) phosphomethylpyrimidine kinase
Reaction: hydroxymethylpyrimidine phosphate + ATP -> 4-amino-5-hydroxymethyl-2-methylpyrimidine-pyrophosphate + ADP
Location: cytosol
Enzyme or catalyst: LOC106295544, phosphomethylpyrimidine kinase activity (EC 2.7.4.7)
Where:
  hydroxymethylpyrimidine phosphate = 4-amino-2-methyl-5-phosphooxymethylpyrimidine
  4-amino-5-hydroxymethyl-2-methylpyrimidine-pyrophosphate = 4-amino-2-methyl-5-diphosphooxymethylpyrimidine
Followed by: step 2

(2) thiamine-phosphate diphosphorylase
Reaction: 4-methyl-5-(beta-hydroxyethyl)thiazole phosphate + 4-amino-5-hydroxymethyl-2-methylpyrimidine-pyrophosphate -> TMP + PPi
Location: cytosol
Enzyme or catalyst: LOC106295544, thiamine-phosphate diphosphorylase activity (EC 2.5.1.3)
Where:
  4-methyl-5-(beta-hydroxyethyl)thiazole phosphate = 4-methyl-5-(2-phosphonooxyethyl)thiazole
  TMP = thiamine(1+) monophosphate

(3) 1-deoxy-D-xylulose-5-phosphate synthase
Reaction: D-glyceraldehyde-3-phosphate + PYR -> 1-deoxy-D-xylulose 5-phosphate + CO2
Location: cytosol
Enzyme or catalyst: 1-deoxy-D-xylulose-5-phosphate synthase, 1-deoxy-D-xylulose-5-phosphate synthase activity (EC 2.2.1.7)
Where:
  D-glyceraldehyde-3-phosphate = glyceraldehyde 3-phosphate
  PYR = pyruvate
  1-deoxy-D-xylulose-5-phosphate synthase = any of Homologues of transketolase (LOC_OS05G33840.1), Bo9g171330
  Homologues of transketolase (LOC_OS05G33840.1) = any of LOC106309119, LOC106305904, LOC106328802
Leads on, in another pathway, to: 2-C-methyl-D-erythritol-4-phosphate+NADP+->1-deoxy-D-xylulose 5-phosphate+NADPH

Participating genes (5): Bo9g171330, LOC106295544, LOC106305904, LOC106309119, LOC106328802

Name of the pathway: Thiamine biosynthesis
Plant Reactome R-BOL-1119629; GO: thiamine biosynthetic process (GO:0009228)

Part of: Cofactor biosyntheses